Organism: Oryza sativa Japonica Group
Source: MapMan bin assignment (MapMan store resource 541)

Genes assigned to this bin (2):
- LOC4325211 (triosephosphate isomerase, cytosolic-like)
- LOC4327400 (triosephosphate isomerase, cytosolic-like)

MapMan bin: Cellular respiration > glycolysis > cytosolic glycolysis > triose-phosphate isomerase
Identifier: 2.1.1.3
Parent bin: Cellular respiration > glycolysis > cytosolic glycolysis
